Pathway: Oxidative phosphorylation - Delftia sp. Cs1-4
KEGG pathway del00190
Organism: Delftia sp. Cs1-4 (Prokaryotes > Bacteria > Betaproteobacteria > Delftia)
Derived from the reference map by orthology, which does not show that the pathway is active here.
Class: Metabolism > Energy metabolism

## Reactions
- Ubiquinone + NADH + H+ => Ubiquinol + NAD+. Ubiquinone + NADH + H+ + 4 H+ <=> Ubiquinol + NAD+ + 4 H+ (R11945, EC 7.1.1.2). Catalysed by NADH-quinone oxidoreductase subunit A: DelCs14_1435.

## Other genes on the map
- DelCs14_1436: NADH-quinone oxidoreductase,
- DelCs14_1437: NADH (or F420H2) dehydrogenase, subunit

## Modules complete in this genome
- Cytochrome c oxidase, cbb3-type (M00156)
- Cytochrome bd ubiquinol oxidase (M00153)
- NADH:quinone oxidoreductase, prokaryotes (M00144)
- Succinate dehydrogenase, prokaryotes (M00149)
- Cytochrome bc1 complex respiratory unit (M00151)
- Cytochrome c oxidase, prokaryotes (M00155)
- Cytochrome o ubiquinol oxidase (M00417)
- F-type ATPase, prokaryotes and chloroplasts (M00157)
